Ascorbate and aldarate metabolism - Aquiluna borgnonia
KEGG pathway aqg00053
Organism: Aquiluna borgnonia (Prokaryotes > Bacteria > Actinomycetota > Aquiluna)
Genes are placed on KEGG's reference pathway by orthology. The organism may not use every step.
Class: Metabolism > Carbohydrate metabolism

Reactions
  UDP-glucose => UDP-glucuronate. UDP-glucose + H2O + 2 NAD+ <=> UDP-glucuronate + 2 NADH + 2 H+ (R00286, EC 1.1.1.22). Catalysed by UDPglucose 6-dehydrogenase: HRU87_00625.
  Ascorbate => L-Ascorbate 6-phosphate. Protein N(pi)-phospho-L-histidine + Ascorbate <=> Protein histidine + L-Ascorbate 6-phosphate (R07671, EC 2.7.1.194). Catalysed by ascorbate PTS system EIIB component: HRU87_01245.
